Lipoprotein biosynthesis (N-acyl transfer) in Desulfurella amilsii

Class: Protein modification. Proteins placed by automatic annotation (unreviewed entries).

Member: apolipoprotein N-acyltransferase (EC 2.3.1.269). Genes: lnt (DESAMIL20_1728, A0A1X4XXC6)
  N-terminal S-1,2-diacyl-sn-glyceryl-L-cysteinyl-[lipoprotein] + a glycerophospholipid = N-acyl-S-1,2-diacyl-sn-glyceryl-L-cysteinyl-[lipoprotein] + a 2-acyl-sn-glycero-3-phospholipid + H(+) [RHEA:48228]
